Atrazine degradation - Solimonas sp. K1W22B-7
KEGG pathway sok00791
Organism: Solimonas sp. K1W22B-7 (Prokaryotes > Bacteria > other Gammaproteobacteria > Solimonas)
Derived from the reference map by orthology, which does not show that the pathway is active here.
Only part of this genome's gene assignments is listed here.
Class: Metabolism > Xenobiotics biodegradation and metabolism

Reactions:
- Urea => CO2. Urea + H2O <=> CO2 + 2 Ammonia (R00131, EC 3.5.1.5). Catalysed by urease subunit alpha: ureC (D0B54_02065); urease subunit gamma: ureA (D0B54_02055).
- Urea => Urea-1-carboxylate. ATP + Urea + HCO3- <=> ADP + Orthophosphate + Urea-1-carboxylate (R00774, EC 6.3.4.6). Catalysed by urea/guanidine carboxylase: uca (D0B54_13700).
- Urea-1-carboxylate => CO2. Urea-1-carboxylate + H2O <=> 2 CO2 + 2 Ammonia (R00005, EC 3.5.1.54). Catalysed by allophanate hydrolase: atzF (D0B54_13695).
- Urea => HCO3-. Urea + 2 H2O <=> HCO3- + 2 Ammonia (R13420, EC 3.5.1.5). Catalysed by urease subunit alpha: ureC; urease subunit gamma: ureA.
- ATP + Guanidine + HCO3- <=> ADP + Orthophosphate + Carboxyguanidine (R13626, EC 6.3.4.26). Catalysed by urea/guanidine carboxylase: uca.
